One subsystem of Gut microbiome atlas model msp_0187, a genome-scale metabolic model of Bacteroides togonis (metagenomic species pangenome msp_0187): 14 reactions.
The model file names no subsystems; reactions are grouped by the subsystem or pathway that their identifiers have in BiGG, VMH, KEGG or MetaCyc, so a group may be only a fragment of its pathway.

- 2 Pyruvate + H+ => CO2 + ALCTT in the cytosol. 2-Acetolactate pyruvate-lyase (carboxylating) (EC 2.2.1.6, 4.1.3.18), no gene assigned.
- NADPH + H+ + ALCTT => NADP + 2,3-Dihydroxy-isovalerate in the cytosol. 2,3-Dihydroxy-3-methylbutanoate:NADP+ oxidoreductase (isomerizing) (EC 1.1.1.86), no gene assigned.
- 2,3-Dihydroxy-isovalerate => H2O + 3-Methyl-2-oxobutanoate in the cytosol. 2,3-Dihydroxy-3-methylbutanoate hydro-lyase (EC 4.2.1.9), no gene assigned.
- H2O + 3-Methyl-2-oxobutanoate + 5-10-Methylenetetrahydrofolate <=> Tetrahydrofolate + 2-Dehydropantoate in the cytosol. 5,10-Methylenetetrahydrofolate:3-methyl-2-oxobutanoate (EC 2.1.2.11), no gene assigned.
- NADPH + H+ + 2-Dehydropantoate => NADP + Pantoate in the cytosol. (R)-Pantoate:NADP+ 2-oxidoreductase (EC 1.1.1.169), no gene assigned.
- ATP + Pantetheine => ADP + Phosphopantetheine in the cytosol. ATP:pantothenate 4'-phosphotransferase (EC 2.7.1.33, 2.7.1.34), no gene assigned.
- ATP + Phosphopantetheine <=> PPi + Dephospho-CoA in the cytosol. ATP:pantetheine-4'-phosphate adenylyltransferase (EC 2.7.7.3), no gene assigned.
- ATP + Dephospho-CoA => ADP + CoA in the cytosol. ATP:dephospho-CoA 3'-phosphotransferase (EC 2.7.1.24), no gene assigned.
- H2O + Dephospho-CoA => AMP + Phosphopantetheine in the cytosol. Dephospho-CoA nucleotidohydrolase (EC 3.6.1.9), no gene assigned.
- ATP + N-Pantothenoylcysteine <=> ADP + (R)-4'-Phosphopantothenoyl-L-cysteine in the cytosol. ATP:pantothenate 4'-phosphotransferase (EC 2.7.1.33), no gene assigned.
- H+ + (R)-4'-Phosphopantothenoyl-L-cysteine => CO2 + Phosphopantetheine in the cytosol. N-[(R)-4'-Phosphopantothenoyl]-L-cysteine carboxy-lyase (EC 4.1.1.36), no gene assigned.
- CoA + apo-ACP => Adenosine 3-5-bisphosphate + ACP in the cytosol. CoA:apo-[acyl-carrier-protein] pantetheinephosphotransferase (EC 2.7.8.7), no gene assigned.
- ATP + PAN => ADP + 4-phosphopantothenate in the cytosol. ATP:pantothenate 4'-phosphotransferase (EC 2.7.1.33), no gene assigned.
- CTP + L-Cysteine + 4-phosphopantothenate => PPi + CMP + (R)-4'-Phosphopantothenoyl-L-cysteine in the cytosol. phosphopantothenate-cysteine ligase (EC 6.3.2.5), no gene assigned.

Subsystem: Pantothenate and CoA biosynthesis